Organism: Thermofilum pendens Hrk 5. Proteins placed by automatic annotation (unreviewed entries).

Sub-pathway: L-seryl-tRNA(Sec) from L-serine and tRNA(Sec)
Step 1 of 1: serine--tRNA ligase (EC 6.1.1.11). Genes: serS (Tpen_0408, A1RX87)
  tRNA(Ser) + L-serine + ATP = L-seryl-tRNA(Ser) + AMP + diphosphate + H(+) [RHEA:12292]
  tRNA(Sec) + L-serine + ATP = L-seryl-tRNA(Sec) + AMP + diphosphate + H(+) [RHEA:42580]

Pathway: selenocysteinyl-tRNA(Sec) biosynthesis (aminoacyl-trna biosynthesis) in Thermofilum pendens Hrk 5.
